RNA polymerase - Punctularia strigosozonata
KEGG pathway psq03020
Organism: Punctularia strigosozonata (Eukaryotes > Fungi > Basidiomycetes > Agaricomycetes)
Projected from a reference pathway through KEGG orthologs, so not all of it need apply to this organism.
Class: Genetic Information Processing > Transcription

[Genes]
PUNSTDRAFT_48856: DNA-dependent RNA polymerase II second largest subunit [K03010; EC 2.7.7.6]
PUNSTDRAFT_123387: beta and beta-prime subunits of DNA dependent RNA-polymerase [K03006; EC 2.7.7.6]
PUNSTDRAFT_61925: hypothetical protein [K03011]
PUNSTDRAFT_52846: RBP11-like subunits of RNA polymerase [K03008]
PUNSTDRAFT_73661: hypothetical protein [K03015]
PUNSTDRAFT_49325: hypothetical protein [K03017]
PUNSTDRAFT_54694: beta and beta-prime subunits of DNA dependent RNA-polymerase [K03021; EC 2.7.7.6]
PUNSTDRAFT_65652: beta and beta-prime subunits of DNA dependent RNA-polymerase [K03018; EC 2.7.7.6]
PUNSTDRAFT_103513: RBP11-like subunits of RNA polymerase [K03020]
PUNSTDRAFT_90035: RBP11-like subunits of RNA polymerase [K03027]
PUNSTDRAFT_103720: hypothetical protein [K03023]
PUNSTDRAFT_106087: hypothetical protein [K03026]
PUNSTDRAFT_94563: hypothetical protein [K14721]
PUNSTDRAFT_59259: RNA polymerase Rpc34 [K03025]
PUNSTDRAFT_114057: hypothetical protein [K03024]
PUNSTDRAFT_106452: hypothetical protein [K03022]
PUNSTDRAFT_124232: hypothetical protein [K25304]
PUNSTDRAFT_97332: hypothetical protein [K03019]
PUNSTDRAFT_85408: DNA-directed RNA polymerase I polypeptide 2 [K03002; EC 2.7.7.6]
PUNSTDRAFT_108527: DNA-directed RNA polymerase I kDa polypeptide [K03000]
PUNSTDRAFT_23075: hypothetical protein [K03004]
PUNSTDRAFT_91563: RNA polymerase I associated factor A49-like protein [K03005]
PUNSTDRAFT_93702: DNA-directed RNA polymerase RPB5 subunit [K03013]
PUNSTDRAFT_59013: subunit common to RNA polymerase I [K03014]
PUNSTDRAFT_58431: RNA polymerase [K03016]
PUNSTDRAFT_64752: hypothetical protein [K03009]
PUNSTDRAFT_68558: hypothetical protein [K03007]
